One subsystem of EMBL GEMs Simkania negevensis Z, a genome-scale metabolic model of Simkania negevensis Z: 56 reactions and 37 genes.
The model file names no subsystems; reactions are grouped by the subsystem or pathway that their identifiers have in BiGG, VMH, KEGG or MetaCyc, so a group may be only a fragment of its pathway.

reaction | equation | compartment | EC | gene rule | PMID
2 Phosphoglycolate transport inout via proton symport | H+ [extracellular space] + 2-Phosphoglycolate [extracellular space] ⇌ 2-Phosphoglycolate [cytosol] + H+ [cytosol] | several | - | - | -
3  AMP transport inout via proton symport | 3'-AMP [extracellular space] + H+ [extracellular space] ⇌ H+ [cytosol] + 3'-AMP [cytosol] | several | - | - | -
4 aminobenzoate extracellular to cytosol | 4-Aminobenzoate [extracellular space] ⇌ 4-Aminobenzoate [cytosol] | several | - | - | -
L-arabinose transport via proton symport | L-Arabinose [extracellular space] + H+ [extracellular space] ⇌ L-Arabinose [cytosol] + H+ [cytosol] | several | - | WP_079891520.1 | -
L asparagine reversible transport via proton symport | L-Asparagine [extracellular space] + H+ [extracellular space] ⇌ L-Asparagine [cytosol] + H+ [cytosol] | several | - | - | -
L aspartate reversible transport via proton symport | L-Aspartate [extracellular space] + H+ [extracellular space] ⇌ L-Aspartate [cytosol] + H+ [cytosol] | several | - | WP_013942712.1 | -
Calcium efflux  via ABC system | ATP [cytosol] + Calcium [cytosol] + H2O [cytosol] → ADP [cytosol] + H+ [cytosol] + Phosphate [cytosol] + Calcium [extracellular space] | several | 3.6.3, 3.6.3.8 | WP_013935030.1 | -
Choline transport via ABC system | ATP [cytosol] + H2O [cytosol] + Choline [extracellular space] → ADP [cytosol] + Choline [cytosol] + H+ [cytosol] + Phosphate [cytosol] | several | - | WP_013942431.1 and WP_013943820.1 | -
Chloride transport via proton antiport (2:1) (periplasm) | H+ [cytosol] + 2 Chloride [extracellular space] ⇌ 2 Chloride [cytosol] + H+ [extracellular space] | several | - | - | -
Cobalt (Co+2) transport via diffusion (extracellular to cytoplasm) | Co2+ [cytosol] ⇌ Co2+ [extracellular space] | several | - | - | -
L-carnitine transport via ABC system | ATP [cytosol] + H2O [cytosol] + L-Carnitine [extracellular space] → ADP [cytosol] + L-Carnitine [cytosol] + H+ [cytosol] + Phosphate [cytosol] | several | - | WP_013942431.1 and WP_013943820.1 | -
D-alanine transport via proton symport | D-Alanine [extracellular space] + H+ [extracellular space] ⇌ D-Alanine [cytosol] + H+ [cytosol] | several | - | WP_013943819.1 | -
Dodecanoate transport via proton symport | Dodecanoate (n-C12:0) [periplasm] + H+ [periplasm] → Dodecanoate (n-C12:0) [cytosol] + H+ [cytosol] | several | - | - | -
Dipeptide transport via ABC system  cgly | ATP [cytosol] + H2O [cytosol] + Cys-Gly [extracellular space] → ADP [cytosol] + Cys-Gly [cytosol] + H+ [cytosol] + Phosphate [cytosol] | several | - | WP_013943393.1 and WP_013943505.1 and WP_013943506.1 and WP_013943507.1 | -
D-serine transport via proton symport | H+ [extracellular space] + D-Serine [extracellular space] ⇌ H+ [cytosol] + D-Serine [cytosol] | several | - | WP_013943819.1 | -
Folate transport via proton simport | H+ [extracellular space] + Folate [extracellular space] ⇌ H+ [cytosol] + Folate [cytosol] | several | - | - | -
D-fructose transport via PEP:Pyr PTS | Phosphoenolpyruvate [cytosol] + D-Fructose [extracellular space] → D-Fructose 1-phosphate [cytosol] + Pyruvate [cytosol] | several | - | WP_053225366.1 or (WP_013942910.1 and WP_013943133.1 and WP_053225366.1) | -
Fumarate reversible transport via symport | Fumarate [extracellular space] + H+ [extracellular space] ⇌ Fumarate [cytosol] + H+ [cytosol] | several | - | WP_013942712.1 or WP_013943547.1 | -
D galactose transport in via proton symport | D-Galactose [extracellular space] + H+ [extracellular space] → D-Galactose [cytosol] + H+ [cytosol] | several | - | WP_079891520.1 | -
D-galacturonate transport via proton symport, reversible | D-Galacturonate [extracellular space] + H+ [extracellular space] ⇌ D-Galacturonate [cytosol] + H+ [cytosol] | several | - | WP_013942868.1 or WP_013943883.1 | -
D-gluconate transport via proton symport, reversible | D-Gluconate [extracellular space] + H+ [extracellular space] ⇌ D-Gluconate [cytosol] + H+ [cytosol] | several | - | - | -
D-glucuronate transport via proton symport, reversible | D-Glucuronate [extracellular space] + H+ [extracellular space] ⇌ D-Glucuronate [cytosol] + H+ [cytosol] | several | - | WP_013942868.1 or WP_013943883.1 | -
L-glutamate transport via ABC system | ATP [cytosol] + H2O [cytosol] + L-Glutamate [extracellular space] → ADP [cytosol] + L-Glutamate [cytosol] + H+ [cytosol] + Phosphate [cytosol] | several | 3.6.3.21 | WP_013942644.1 and WP_013943289.1 | -
L glutamate transport via proton symport  reversible | L-Glutamate [extracellular space] + H+ [extracellular space] ⇌ L-Glutamate [cytosol] + H+ [cytosol] | several | - | WP_013942712.1 | -
Na+/glutamate symport | L-Glutamate [extracellular space] + Sodium [extracellular space] → L-Glutamate [cytosol] + Sodium [cytosol] | several | - | WP_013942712.1 | -
Glycerol 3 phosphate transport in via proton symport | Glycerol 3-phosphate [extracellular space] + H+ [extracellular space] → Glycerol 3-phosphate [cytosol] + H+ [cytosol] | several | - | WP_013944504.1 | -
Glycine betaine transport via proton symport, reversible | Glycine betaine [extracellular space] + H+ [extracellular space] ⇌ Glycine betaine [cytosol] + H+ [cytosol] | several | - | - | -
Glycerol-3-phosphate : phosphate antiporter | Phosphate [cytosol] + Glycerol 3-phosphate [extracellular space] → Glycerol 3-phosphate [cytosol] + Phosphate [extracellular space] | several | - | WP_013944504.1 | -
Glycerol transport via uniport (facilitated diffusion) | Glycerol [extracellular space] → Glycerol [cytosol] | several | - | WP_013943697.1 | -
Hexadecanoate transport via proton symport | H+ [periplasm] + Hexadecanoate (n-C16:0) [periplasm] → H+ [cytosol] + Hexadecanoate (n-C16:0) [cytosol] | several | - | - | -
L histidine reversible transport via proton symport | H+ [extracellular space] + L-Histidine [extracellular space] ⇌ H+ [cytosol] + L-Histidine [cytosol] | several | - | - | -
L isoleucine reversible transport via proton symport | H+ [extracellular space] + L-Isoleucine [extracellular space] ⇌ H+ [cytosol] + L-Isoleucine [cytosol] | several | - | WP_041418854.1 or (WP_013943059.1 and WP_013943060.1) | -
Inositol transport in via proton symport | H+ [extracellular space] + Myo-Inositol [extracellular space] ⇌ H+ [cytosol] + Myo-Inositol [cytosol] | several | - | WP_079891520.1 | -
L leucine reversible transport via proton symport | H+ [extracellular space] + L-Leucine [extracellular space] ⇌ H+ [cytosol] + L-Leucine [cytosol] | several | - | WP_041418854.1 or (WP_013943059.1 and WP_013943060.1) | -
L malate reversible transport via proton symport | H+ [extracellular space] + L-Malate [extracellular space] ⇌ H+ [cytosol] + L-Malate [cytosol] | several | - | WP_013942712.1 or WP_013943547.1 | -
Magnesium transport via ABC system | ATP [cytosol] + H2O [cytosol] + Magnesium [extracellular space] → ADP [cytosol] + H+ [cytosol] + Magnesium [cytosol] + Phosphate [cytosol] | several | 3.6.3.2 | WP_013943158.1 | -
Magnesium transport in/out via permease (no H+) | Magnesium [extracellular space] → Magnesium [cytosol] | several | - | WP_013943669.1 or WP_013943719.1 | -
Manganese transport via ABC system | ATP [cytosol] + H2O [cytosol] + Mn2+ [extracellular space] → ADP [cytosol] + H+ [cytosol] + Mn2+ [cytosol] + Phosphate [cytosol] | several | 3.6.3.35 | (WP_013942695.1 and WP_013942696.1 and WP_013942697.1) or (WP_013942856.1 and WP_013942857.1 and WP_013942858.1 and WP_013942859.1) | -
Nitrate transport in via nitrite antiport | Nitrite [cytosol] + Nitrate [extracellular space] → Nitrate [cytosol] + Nitrite [extracellular space] | several | - | - | -
O-antigen unit (O5) translocase | H+ [periplasm] + Undecaprenyl diphosphate galactose-rhamnose-mannose-abequose-acetyl [cytosol] → H+ [cytosol] + Undecaprenyl diphosphate galactose-rhamnose-mannose-abequose-acetyl [periplasm] | several | - | - | -
O-antigen unit (O5) translocase | Undecaprenyl diphosphate galactose-rhamnose-mannose-abequose-acetyl [periplasm] → Undecaprenyl diphosphate galactose-rhamnose-mannose-abequose-acetyl [extracellular space] | several | - | - | -
Octadecanoate transport via proton symport | H+ [periplasm] + Octadecanoate (n-C18:0) [periplasm] → H+ [cytosol] + Octadecanoate (n-C18:0) [cytosol] | several | - | - | -
Octadecenoate transport via proton symport | H+ [periplasm] + Octadecenoate (n-C18:1) [periplasm] → H+ [cytosol] + Octadecenoate (n-C18:1) [cytosol] | several | - | - | -
L-proline transport via ABC system | ATP [cytosol] + H2O [cytosol] + L-Proline [extracellular space] → ADP [cytosol] + H+ [cytosol] + Phosphate [cytosol] + L-Proline [cytosol] | several | - | WP_013942431.1 and WP_013943820.1 | -
QUINtex | Quinate [extracellular space] ⇌ Quinate [periplasm] | several | - | WP_013942998.1 | -
Riboflavin transport in via proton symport | H+ [extracellular space] + Riboflavin [extracellular space] → H+ [cytosol] + Riboflavin [cytosol] | several | - | - | -
Sulfate transport in via proton symport | H+ [extracellular space] + Sulfate [extracellular space] → H+ [cytosol] + Sulfate [cytosol] | several | - | WP_013942986.1 | -
Sulfur diffusion | Sulfur [extracellular space] ⇌ Sulfur [cytosol] | several | - | none (spontaneous) | -
Thymine transport inout via proton symport | H+ [extracellular space] + Thymine [extracellular space] ⇌ H+ [cytosol] + Thymine [cytosol] | several | - | - | -
Trehalose transport via PEP:Pyr PTS | Phosphoenolpyruvate [cytosol] + Trehalose [extracellular space] → Pyruvate [cytosol] + Alpha,alpha'-Trehalose 6-phosphate [cytosol] | several | 2.7.1.69 | - | -
Tetradecanoate transport via proton symport | H+ [periplasm] + Tetradecanoate (n-C14:0) [periplasm] → H+ [cytosol] + Tetradecanoate (n-C14:0) [cytosol] | several | - | - | -
L tyrosine reversible transport via proton symport | H+ [extracellular space] + L-Tyrosine [extracellular space] ⇌ H+ [cytosol] + L-Tyrosine [cytosol] | several | - | WP_013943875.1 | -
L valine reversible transport via proton symport | H+ [extracellular space] + L-Valine [extracellular space] ⇌ H+ [cytosol] + L-Valine [cytosol] | several | - | WP_041418854.1 or (WP_013943059.1 and WP_013943060.1) | -
Zinc transport via ABC system | ATP [cytosol] + H2O [cytosol] + Zinc [extracellular space] → ADP [cytosol] + H+ [cytosol] + Phosphate [cytosol] + Zinc [cytosol] | several | 3.6.3.5 | WP_013942695.1 and WP_013942696.1 and WP_013942697.1 | -
Copper transport via ABC system | ATP [cytosol] + H2O [cytosol] + Cu2+ [extracellular space] → ADP [cytosol] + Cu2+ [cytosol] + H+ [cytosol] + Phosphate [cytosol] | several | 3.6.3.4 | - | -
Copper export via ATPase | ATP [cytosol] + Cu2+ [cytosol] + H2O [cytosol] → ADP [cytosol] + H+ [cytosol] + Phosphate [cytosol] + Cu2+ [extracellular space] | several | 3.6.3.4 | WP_013942439.1 | -

Subsystem: Transport